MapMan bin: RNA processing > RNA homeostasis > mRNA stress granule formation > mRNA endoribonuclease (TSN)
Species: Arabidopsis thaliana
Database: MapMan bin assignment (MapMan store resource 532)
Identifier: 16.4.9.6
Parent bin: RNA processing > RNA homeostasis > mRNA stress granule formation

Genes assigned to this bin (2):
- Tudor1 (TUDOR-SN protein 1)
- Tudor2 (TUDOR-SN protein 2)
